Pathway: Glycerolipid metabolism - Kingella kingae
KEGG pathway kki00561
Organism: Kingella kingae (Prokaryotes > Bacteria > Betaproteobacteria > Kingella)
Genes are placed on KEGG's reference pathway by orthology. The organism may not use every step.
Only part of this genome's gene assignments is listed here.
Class: Metabolism > Lipid metabolism

Reactions:
1-Acyl-sn-glycerol 3-phosphate => Phosphatidate. Phosphatidate + CoA <=> 1-Acyl-sn-glycerol 3-phosphate + Acyl-CoA (R02241, EC 2.3.1.51). Catalysed by 1-acyl-sn-glycerol-3-phosphate acyltransferase: plsC (KKKWG1_1189), KKKWG1_1921.
Acyl phosphate + sn-Glycerol 3-phosphate => 1-Acyl-sn-glycerol 3-phosphate. Acyl phosphate + sn-Glycerol 3-phosphate <=> 1-Acyl-sn-glycerol 3-phosphate + Orthophosphate (R12241, EC 2.3.1.275). Catalysed by acyl phosphate:glycerol-3-phosphate acyltransferase: plsY (KKKWG1_0981).
1,2-Diacyl-sn-glycerol => Phosphatidate. ATP + 1,2-Diacyl-sn-glycerol <=> ADP + Phosphatidate (R02240, EC 2.7.1.107). Catalysed by diacylglycerol kinase (ATP): dgkA (KKKWG1_2027).
D-Glycerate => 2-Phospho-D-glycerate. D-Glycerate + ATP <=> 2-Phospho-D-glycerate + ADP (R08572, EC 2.7.1.165). Catalysed by glycerate 2-kinase: glxK (KKKWG1_1375).
Acyl-[acyl-carrier protein] => Acyl phosphate. Acyl-[acyl-carrier protein] + Orthophosphate <=> Acyl phosphate + Acyl-carrier protein (R12240, EC 2.3.1.274). Catalysed by phosphate acyltransferase: plsX (KKKWG1_2160).
